Pyruvate fermentation to lactate in Zootermopsis nevadensis

Class: Fermentation. Proteins placed by automatic annotation (unreviewed entries).

Sub-pathway: (S)-lactate from pyruvate
Step 1 of 1: L-lactate dehydrogenase (EC 1.1.1.27). Genes: L798_00222 (A0A067QM11)
  (S)-lactate + NAD(+) = pyruvate + NADH + H(+) [RHEA:23444]
